EMBL GEMs Nocardiopsis dassonvillei subsp dassonvillei DSM 43111: genome-scale metabolic model of Nocardiopsis dassonvillei subsp dassonvillei DSM 43111
Built automatically with CarveMe from the RefSeq genome (Machado et al. 2018, PMID 30192979).

The model has 1584 reactions, 1109 metabolites and 941 genes. Metabolites by compartment: cytosol 813, extracellular space 156, periplasm 140.
The model file names no subsystems; reactions are grouped by the subsystem or pathway that their identifiers have in BiGG, VMH, KEGG or MetaCyc, so a group may be only a fragment of its pathway.

Subsystems (reactions, genes):
- Exchange and demand reactions: 156, 0
- Cofactor and Prosthetic Group Biosynthesis: 124, 122
- Transport, Inner Membrane: 115, 70
- Cell Envelope Biosynthesis: 114, 45
- Transport: 99, 90
- Alternate Carbon Metabolism: 95, 105
- Nucleotide Salvage Pathway: 95, 66
- Glycerophospholipid metabolism: 66, 21
- Membrane Lipid Metabolism: 51, 24
- Transport, Outer Membrane Porin: 42, 3
- Transport, extracellular: 40, 33
- Inorganic Ion Transport and Metabolism: 29, 19
- Arginine and proline metabolism: 28, 31
- Murein Recycling: 22, 8
- Purine and Pyrimidine Biosynthesis: 20, 29
- Reactions with no subsystem: 20, 13
- Valine, leucine, and isoleucine metabolism: 19, 18
- Methionine Metabolism: 19, 13
- Tyrosine, Tryptophan, and Phenylalanine Metabolism: 19, 22
- Glycolysis / Gluconeogenesis: 18, 29
- Histidine metabolism: 16, 19
- Carbohydrates and related molecules: 14, 11
- Threonine and Lysine Metabolism: 13, 18
- Oxidative Phosphorylation: 13, 28
- Folate Metabolism: 13, 11
- Pentose phosphate pathway: 12, 13
- Citric Acid Cycle: 11, 15
- Murein Biosynthesis: 10, 5
- Cysteine Metabolism: 9, 15
- Glycine and Serine Metabolism: 9, 11
- Membrane Metabolism: 9, 2
- 4 hydroxyphenylacetate catabolism: 8, 6
- Transport, Outer Membrane: 7, 2
- Pyruvate metabolism: 7, 8
- Nitrogen metabolism: 7, 8
- Amino acids and related molecules: 7, 5
- Aromatic Compound degradation: 7, 5
- Anaplerotic Reactions: 7, 7
- Aromatic Compounds Degradation, B Ketoadipate pathway: 6, 2
- Lysine metabolism: 6, 6
- Xylan Metabolism: 6, 3
- Lipids: 5, 4
- Alanine and Aspartate Metabolism: 5, 7
- Sulfur metabolism: 5, 4
- Purine metabolism: 5, 3
- Fatty Acid Metabolism: 5, 1
- Central Metabolism: 5, 9
- Glucan Metabolism: 5, 4
- Vitamins and Cofactor Biosynthesis: 4, 4
- TCA cycle: 4, 5
- Methylglyoxal Metabolism: 4, 6
- Polyprenyl Metabolism: 4, 1
- Valine, leucine and isoleucine degradation: 4, 3
- Galactose metabolism: 4, 3
- Glutamate metabolism: 4, 5
- Lipopolysaccharide Biosynthesis / Recycling: 4, 0
- Aromatic Acid Breakdown: 3, 3
- Fatty Acid Degradation: 3, 5
- Propanoate metabolism: 3, 8
- Butanoate metabolism: 3, 4
- Glycerolipid metabolism: 3, 6
- Redox Metabolism: 3, 5
- Pyrimidine metabolism: 3, 2
- Pyrimidine catabolism: 3, 2
- Fatty acid activation: 3, 3
- Fructose and mannose metabolism: 3, 4
- Phosphate and sulfur: 3, 1
- Membrane bioenergetics: 3, 4
- Glyoxylate and dicarboxylate metabolism: 3, 8
- Glycine, serine, alanine, and threonine metabolism: 3, 2
- Mannan Metabolism: 3, 1
- Pentose and glucuronate interconversions: 3, 2
- 1 2 Propanediol Catabolism: 2, 1
- Glycolysis: 2, 2
- Nucleotide Metabolism: 2, 2
- Nucleotides: 2, 3
- Purine synthesis: 2, 1
- Amino Acid Metabolism: 2, 4
- Glycine, serine and threonine metabolism: 2, 2
- Starch and sucrose metabolism: 2, 4
- Other Amino Acid Metabolism: 2, 2
- Secondary transporters: 2, 2
- Riboflavin metabolism: 2, 1
- Respiratory chain: 2, 3
- Glyoxylate Metabolism: 2, 2
- Channel-type facilitator: 2, 5
- Laminarine Metabolism: 2, 3
- Mannitol Metabolism: 2, 1
- Sugar Metabolism: 2, 2
- NAD Metabolism: 2, 2
- Biomass and maintenance functions: 2, 4
- Gluconeogenesis: 2, 4
- Cofactor Metabolism: 2, 2
- Ubiquinone and other terpenoid-quinone biosynthesis: 1, 1
- Benzoate degradation: 1, 1
- Urea cycle and metabolism of amino groups: 1, 1
- Aminosugars metabolism: 1, 1
- Carbohydrate Metabolism: 1, 0
- Nucleotides and nucleic acids: 1, 0
- Thiamine metabolism: 1, 1
- IMP Biosynthesis: 1, 3
- Ubiquinone Biosynthesis: 1, 1
- Coenzymes and prosthetic groups: 1, 1
- Folate biosynthesis: 1, 1
- UTP/CTP de novo Synthesis: 1, 1
- Phenylacetyl-CoA pathway: 1, 4
- Cellulose Metabolism: 1, 1
- Fatty acid synthesis: 1, 0
- Methane metabolism: 1, 2
- Wood Ljungadhl Pathway: 1, 1
- Photosynthesis: 1, 0
- One carbon pool by folate: 1, 2
- Putative Transporters: 1, 0
- Glutathione metabolism: 1, 1
- Tyrosine metabolism: 1, 1
- ICIT transport: 1, 1
- Inositol phosphate metabolism: 1, 1
- Inositol Metabolism: 1, 1
- Energy Metabolism: 1, 1
- Nicotinate and nicotinamide metabolism: 1, 1
- Other: 1, 0
- Photorespiration/Glyoxylate Degredation: 1, 0
- Phenylalanine metabolism: 1, 5
- Respiration: 1, 1
- CoA Biosynthesis: 1, 1
- Vitamin B6 metabolism: 1, 3
- Pyridoxine Metabolism: 1, 2
- ATP-driven transport: 1, 3
- Alternate Carbon source: 1, 0
- Oxidoreduction of electron transfer metabolites: 1, 1
- Cofactor and Prosthetic Group Metabolism: 1, 3
- Tryptophan metabolism: 1, 3

Biomass reaction Biomass reaction: 0.000215957 10-Formyltetrahydrofolate + 0.497466 L-Alanine + 0.000215957 S-Adenosyl-L-methionine + 0.286451 L-Arginine + 0.233442 L-Asparagine + 0.233442 L-Aspartate + 52.4155 ATP + 0.00504062 Calcium + 0.00504062 Chloride + 0.000557809 Coenzyme A + 9.68419e-05 Co2+ + 0.129292 CTP + 0.000686609 Cu2+ + 0.0886878 L-Cysteine + 0.0253397 DATP + 0.0261638 DCTP + 0.0261638 DGTP + 0.0253397 DTTP + 0.000215957 Flavin adenine dinucleotide oxidized + 0.00650293 Fe2+ + 0.00756142 Fe3+ + 0.254849 L-Glutamine + 0.254849 L-Glutamate + 0.59329 Glycine + 0.208303 GTP + 47.0666 H2O + 0.0917461 L-Histidine + 0.281354 L-Isoleucine + 0.189029 Potassium + 0.436303 L-Leucine + 0.332324 L-Lysine + 0.148832 L-Methionine + 0.00840103 Magnesium + 0.000215957 5,10-Methylenetetrahydrofolate + 0.000669178 Mn2+ + 9.68419e-05 Menaquinol 8 + 0.00177318 Nicotinamide adenine dinucleotide + 0.000432883 Nicotinamide adenine dinucleotide phosphate + 0.179414 L-Phenylalanine + 0.214074 L-Proline + 0.000215957 Pyridoxal 5'-phosphate + 0.000215957 Riboflavin + 0.208977 L-Serine + 0.004201 Sulfate + 0.000215957 5,6,7,8-Tetrahydrofolate + 0.000215957 Thiamine diphosphate + 0.245675 L-Threonine + 0.0550478 L-Tryptophan + 0.133541 L-Tyrosine + 0.0968419 Undecaprenyl-diphospho-N-acetylmuramoyl-(N-acetylglucosamine)-L-ala-D-glu-meso-2,6-diaminopimeloyl-D-ala-D-ala + 0.139553 UTP + 0.409798 L-Valine + 0.000330231 Zinc => 52.2462 ADP + 52.2462 H+ + 52.242 Phosphate + 0.749462 Diphosphate